UMP biosynthesis via salvage pathway in Gelidibacter sediminis

Class: Pyrimidine metabolism. Proteins placed by automatic annotation (unreviewed entries).

Sub-pathway: UMP from uridine
Step 1 of 1: uridine/cytidine kinase (EC 2.7.1.48). Genes: BXY82_1573 (A0A4V3F894)
  cytidine + ATP = CMP + ADP + H(+) [RHEA:24674]
  uridine + ATP = UMP + ADP + H(+) [RHEA:16825]
